Phenylalanine metabolism in Lelliottia amnigena
Subsystem of Lelliottia_amnigena_S13_bc13_testmultiplegenomes (TheMEMOLab/SalmonMicrobialGenomeAtlas_SMGA), a genome-scale metabolic model of Lelliottia amnigena. It holds 13 reactions and 25 genes.

1. 3-deoxy-D-arabino-heptulosonate 7-phosphate synthetase, EC 2.5.1.54
   D-Erythrose 4-phosphate + Water + Phosphoenolpyruvate -> 2-Dehydro-3-deoxy-D-arabino-heptonate 7-phosphate + hydrogenphosphate  (cytosol)
   Genes: Lelliottia_amnigena_S13_bc13__testmultiplegenomes.RAST.CDS.2503 or Lelliottia_amnigena_S13_bc13__testmultiplegenomes.RAST.CDS.1879 or Lelliottia_amnigena_S13_bc13__testmultiplegenomes.RAST.CDS.5201

2. 3-dehydroquinate synthase, EC 4.2.3.4
   2-Dehydro-3-deoxy-D-arabino-heptonate 7-phosphate -> 3-Dehydroquinate + hydrogenphosphate  (cytosol)
   Genes: Lelliottia_amnigena_S13_bc13__testmultiplegenomes.RAST.CDS.4292

3. 3-dehydroquinate dehydratase, irreversible, EC 4.2.1.10
   3-Dehydroquinate -> 3-Dehydroshikimate + Water  (cytosol)
   Genes: Lelliottia_amnigena_S13_bc13__testmultiplegenomes.RAST.CDS.4424

4. shikimate dehydrogenase, EC 1.1.1.25, 1.1.1.282
   3-Dehydroshikimate + proton + Nicotinamide adenine dinucleotide phosphate - reduced <-> Nicotinamide adenine dinucleotide phosphate + Shikimate  (cytosol)
   Genes: Lelliottia_amnigena_S13_bc13__testmultiplegenomes.RAST.CDS.4394

5. shikimate kinase, EC 2.7.1.71
   ATP + Shikimate -> ADP + proton + Shikimate 5-phosphate  (cytosol)
   Genes: (Lelliottia_amnigena_S13_bc13__testmultiplegenomes.RAST.CDS.2918 or Lelliottia_amnigena_S13_bc13__testmultiplegenomes.RAST.CDS.2919) or Lelliottia_amnigena_S13_bc13__testmultiplegenomes.RAST.CDS.4291

6. 3-phosphoshikimate 1-carboxyvinyltransferase, EC 2.5.1.19
   Phosphoenolpyruvate + Shikimate 5-phosphate <-> 5-O-(1-Carboxyvinyl)-3-phosphoshikimate + hydrogenphosphate  (cytosol)
   Genes: Lelliottia_amnigena_S13_bc13__testmultiplegenomes.RAST.CDS.5202 or Lelliottia_amnigena_S13_bc13__testmultiplegenomes.RAST.CDS.2298

7. chorismate synthase, EC 4.2.3.5
   5-O-(1-Carboxyvinyl)-3-phosphoshikimate -> chorismate + hydrogenphosphate  (cytosol)
   Genes: Lelliottia_amnigena_S13_bc13__testmultiplegenomes.RAST.CDS.206

8. chorismate mutase, EC 5.4.99.5
   chorismate -> Prephenate  (cytosol)
   Genes: (Lelliottia_amnigena_S13_bc13__testmultiplegenomes.RAST.CDS.5202 or Lelliottia_amnigena_S13_bc13__testmultiplegenomes.RAST.CDS.5204) or Lelliottia_amnigena_S13_bc13__testmultiplegenomes.RAST.CDS.5204

9. prephenate dehydratase, EC 4.2.1.51, 4.2.1.91
   proton + Prephenate -> Carbon dioxide + Water + keto-phenylpyruvate  (cytosol)
   Genes: (Lelliottia_amnigena_S13_bc13__testmultiplegenomes.RAST.CDS.5202 or Lelliottia_amnigena_S13_bc13__testmultiplegenomes.RAST.CDS.5204) or Lelliottia_amnigena_S13_bc13__testmultiplegenomes.RAST.CDS.5204

10. Phenylalanine Transaminase, EC 2.6.1.1, 2.6.1.5, 2.6.1.57
   2-Oxoglutarate + L-phenylalanine <-> L-glutamate + keto-phenylpyruvate  (cytosol)
   Genes: Lelliottia_amnigena_S13_bc13__testmultiplegenomes.RAST.CDS.3555 or Lelliottia_amnigena_S13_bc13__testmultiplegenomes.RAST.CDS.518 or (Lelliottia_amnigena_S13_bc13__testmultiplegenomes.RAST.CDS.2809 or Lelliottia_amnigena_S13_bc13__testmultiplegenomes.RAST.CDS.1487 or Lelliottia_amnigena_S13_bc13__testmultiplegenomes.RAST.CDS.2273 or Lelliottia_amnigena_S13_bc13__testmultiplegenomes.RAST.CDS.1486 or Lelliottia_amnigena_S13_bc13__testmultiplegenomes.RAST.CDS.2671 or Lelliottia_amnigena_S13_bc13__testmultiplegenomes.RAST.CDS.2810 or Lelliottia_amnigena_S13_bc13__testmultiplegenomes.RAST.CDS.3273 or Lelliottia_amnigena_S13_bc13__testmultiplegenomes.RAST.CDS.2823)

11. 2-hydroxy-6-ketonona-2,4-dienedioic acid hydrolase, EC 3.7.1.14
   Water + 2-Hydroxy-6-oxonona-2,4-diene-1,9-dioate -> proton + 2-Oxopent-4-enoate + Succinate  (cytosol)
   Genes: Lelliottia_amnigena_S13_bc13__testmultiplegenomes.RAST.CDS.2962

12. 2-hydroxy-6-ketononotrienedioate hydrolase, EC 3.7.1.14
   Water + 2-hydroxy-6-ketononatrienedioate -> Fumarate + proton + 2-Oxopent-4-enoate  (cytosol)
   Genes: Lelliottia_amnigena_S13_bc13__testmultiplegenomes.RAST.CDS.2962

13. Quinate:pyrroloquinoline-quinone 5-oxidoreductase, EC 1.1.5.8, 1.1.99.25
   Pyrroloquinoline-quinone + Quinate -> 3-Dehydroquinate + Reduced pyrroloquinoline-quinone  (cytosol)
   Genes: Lelliottia_amnigena_S13_bc13__testmultiplegenomes.RAST.CDS.1498